Protein lipoylation via endogenous pathway in Elsinoe ampelina

Class: Protein modification. Proteins placed by automatic annotation (unreviewed entries).

Sub-pathway: protein N(6)-(lipoyl)lysine from octanoyl-[acyl-carrier-protein]
Step 1 of 2: lipoyl(octanoyl) transferase (EC 2.3.1.181). Genes: BDZ85DRAFT_275926 (A0A6A6G4A0)
  octanoyl-[ACP] + L-lysyl-[protein] = N(6)-octanoyl-L-lysyl-[protein] + holo-[ACP] + H(+) [RHEA:17665]
Step 2 of 2: lipoyl synthase (EC 2.8.1.8). Genes: BDZ85DRAFT_204123 (A0A6A6G4D7)
  [[Fe-S] cluster scaffold protein carrying a second [4Fe-4S](2+) cluster] + N(6)-octanoyl-L-lysyl-[protein] + 2 oxidized [2Fe-2S]-[ferredoxin] + 2 S-adenosyl-L-methionine + 4 H(+) = [[Fe-S] cluster scaffold protein] + N(6)-[(R)-dihydrolipoyl]-L-lysyl-[protein] + 4 Fe(3+) + 2 hydrogen sulfide + 2 5'-deoxyadenosine + 2 L-methionine + 2 reduced [2Fe-2S]-[ferredoxin] [RHEA:16585]
